XMP biosynthesis via de novo pathway in Crassaminicella thermophila

Class: Purine metabolism. Proteins placed by automatic annotation (unreviewed entries).

Sub-pathway: XMP from IMP
Step 1 of 1: IMP dehydrogenase (EC 1.1.1.205). Genes: guaB (FQB35_12345, A0A5C0SF22)
  IMP + NAD(+) + H2O = XMP + NADH + H(+) [RHEA:11708]
